XMP biosynthesis via de novo pathway in Lysinibacillus telephonicus

Class: Purine metabolism. Proteins placed by automatic annotation (unreviewed entries).

Sub-pathway: XMP from IMP
Step 1 of 1: IMP dehydrogenase (EC 1.1.1.205). Genes: guaB (EKG35_14730, A0A431UL79)
  IMP + NAD(+) + H2O = XMP + NADH + H(+) [RHEA:11708]
